Bacillus licheniformis T5

Carbohydrate-active enzymes of this genome, by CAZy family (locus or protein name [GenBank protein]).
Taxonomy ID: 1402
Lineage: cellular organisms; Bacteria; Bacillati; Bacillota; Bacilli; Caryophanales; Bacillaceae; Bacillus; Bacillus subtilis group
Glycoside Hydrolases (GH) in 34 proteins; GlycosylTransferases (GT) in 36 proteins; Polysaccharide Lyases (PL) in 6 proteins; Carbohydrate Esterases (CE) in 12 proteins; Auxiliary Activitys (AA) in 1 proteins; Carbohydrate-Binding Modules (CBM) in 18 proteins

GH1 (4): QKW34_01855 [WHF45281.1]; QKW34_21600 [WHF44878.1]; QKW34_21400 [WHF44853.1]; QKW34_03665 [WHF46650.1]
GH3 (1): QKW34_18475 (fragment) [WHF44402.1]
GH4 (2): QKW34_01580 [WHF45243.1]; QKW34_04215 (GlvA) [WHF45610.1]
GH5 (2): QKW34_09305 (fragment) [WHF46345.1]; QKW34_09310 [WHF46346.1]
GH5+CBM3 (1): QKW34_10345 [WHF46733.1]
GH9+CBM3 (1): QKW34_09290 [WHF46344.1]
GH12 (1): QKW34_17290 [WHF44230.1]
GH13 (2): QKW34_03215 (AmyS) [WHF45464.1]; QKW34_17275 [WHF44227.1]
GH18 (1): QKW34_01600 [WHF45245.1]
GH23 (2): QKW34_10940 [WHF46585.1]; QKW34_06335 [WHF45915.1]
GH26 (1): QKW34_03610 [WHF45521.1]
GH31 (1): QKW34_10495 [WHF46522.1]
GH32 (2): QKW34_20600 [WHF44728.1]; QKW34_21450 [WHF44862.1]
GH43 (2): QKW34_15885 [WHF44036.1]; QKW34_06565 [WHF45952.1]
GH43+CBM91 (2): QKW34_04255 [WHF45616.1]; QKW34_04260 [WHF45617.1]
GH65 (1): QKW34_03250 [WHF45470.1]
GH68 (1): QKW34_19030 [WHF44488.1]
GH73 (1): QKW34_19615 [WHF44580.1]
GH105 (2): QKW34_16560 [WHF44134.1]; QKW34_06965 [WHF46009.1]
GH126 (1): QKW34_21685 [WHF46874.1]
GH171 (1): QKW34_00840 [WHF46621.1]
GHnc (1): QKW34_15210 [WHF43933.1]
GT1 (2): QKW34_09635 (YjiC) [WHF46393.1]; QKW34_04130 [WHF45599.1]
GT2 (10): QKW34_18940 [WHF44471.1]; QKW34_19505 [WHF44565.1]; QKW34_21700 [WHF44895.1]; QKW34_18915 [WHF44466.1]; QKW34_21330 [WHF44846.1]; QKW34_20585 [WHF44726.1]; QKW34_18925 [WHF44468.1]; QKW34_10705 [WHF46554.1]; QKW34_03965 [WHF45574.1]; QKW34_04350 [WHF45628.1]
GT4 (7): QKW34_13310 (fragment) [WHF43638.1]; QKW34_16710 [WHF44160.1]; QKW34_18945 [WHF44472.1]; QKW34_19500 [WHF44564.1]; QKW34_18935 [WHF44470.1]; QKW34_10960 [WHF46589.1]; QKW34_03950 (fragment) [WHF46655.1]
GT4+GT2 (1): QKW34_03960 [WHF45573.1]
GT4+GT4 (1): QKW34_19590 [WHF44577.1]
GT5 (1): QKW34_16885 (GlgA) [WHF44187.1]
GT8 (1): QKW34_20845 [WHF44768.1]
GT26 (1): QKW34_19605 [WHF46843.1]
GT28 (3): QKW34_11615 [WHF43382.1]; QKW34_17210 [WHF44216.1]; QKW34_08590 (MurG) [WHF46252.1]
GT35 (1): QKW34_16880 [WHF44186.1]
GT51 (2): QKW34_11830 [WHF43415.1]; QKW34_05445 [WHF45786.1]
GT119 (3): QKW34_03185 (RodA) [WHF45459.1]; QKW34_20655 [WHF44736.1]; QKW34_20650 [WHF44735.1]
GT122 (1): QKW34_18930 [WHF44469.1]
GTnc (1): QKW34_03955 [WHF45572.1]
PL1 (2): QKW34_21210 [WHF44828.1]; QKW34_07130 [WHF46034.1]
PL3 (1): QKW34_19200 [WHF46836.1]
PL9 (1): QKW34_10380 [WHF46505.1]
PL11 (1): QKW34_06990 [WHF46688.1]
CE4 (4): QKW34_03210 [WHF45463.1]; QKW34_04070 (PdaA) [WHF46656.1]; QKW34_09370 [WHF46722.1]; QKW34_05135 (fragment) [WHF45737.1]
CE7 (1): QKW34_01810 [WHF45272.1]
CE8 (1): QKW34_18235 [WHF44369.1]
CE9 (1): QKW34_22275 (NagA) [WHF44985.1]
CE12 (4): QKW34_21035 [WHF44796.1]; QKW34_06975 [WHF46010.1]; QKW34_07000 [WHF46014.1]; QKW34_07015 [WHF46016.1]
CEnc (1): QKW34_14450 [WHF43819.1]
AA10 (1): QKW34_02545 [WHF45377.1]
CBM13+PL1 (1): QKW34_16000 (fragment) [WHF46801.1]
CBM34+GH13 (1): QKW34_03225 [WHF45465.1]
CBM50 (5): QKW34_15020 (SafA) [WHF43908.1]; QKW34_15450 [WHF43974.1]; QKW34_12185 [WHF43469.1]; QKW34_07750 [WHF46134.1]; QKW34_07990 [WHF46168.1]
CBM50+CBM50 (3): QKW34_12220 [WHF43476.1]; QKW34_04975 [WHF45712.1]; QKW34_10985 [WHF46593.1]
CBM50+CBM50+CBM50+CBM50 (1): QKW34_11265 [WHF43327.1]
CBM63 (1): QKW34_11300 [WHF43333.1]
CBM92+CBM6 (1): QKW34_18480 [WHF44403.1]